Coenzyme metabolism > prenylquinone biosynthesis > 4-hydroxybenzoate biosynthesis > p-coumarate:CoA ligase (4CL)
Glycine max, MapMan bin assignment (MapMan store resource 533)

Identifier: 7.8.1.1
Parent bin: Coenzyme metabolism > prenylquinone biosynthesis > 4-hydroxybenzoate biosynthesis

Genes assigned to this bin (8):
- LOC100819192 (4-coumarate--CoA ligase 1)
- LOC100790396 (4-coumarate--CoA ligase 2)
- 4CL1 (4-coumarate:coenzyme A ligase)
- glyma.01g232400
- LOC100780741 (4-coumarate--CoA ligase 2)
- 4CL2 (4-coumarate--CoA ligase 2)
- LOC100779668 (4-coumarate--CoA ligase 2)
- LOC100810418 (4-coumarate--CoA ligase 1)
